MapMan bin: Solute transport > primary active transport > V-type ATPase complex > membrane V0 subcomplex > subunit c
Species: Chara braunii
Database: MapMan bin assignment (PLAZA 5.0)
Identifier: 24.1.1.1.2
Parent bin: Solute transport > primary active transport > V-type ATPase complex > membrane V0 subcomplex

Genes assigned to this bin (3):
- CBR_g12311
- CBR_g23036
- CBR_g48556
